L-glutamate degradation I

Organism: Fragaria vesca subsp. Vesca
Source: Fvesca_vescaCyc enzyme list, placed on PMN pathways by enzyme name (computationally predicted pathway/genome database)

Identifier: GLUTAMATE-DEG1-PWY
Synonyms: GDH shunt
Pathway class: L-glutamate Degradation
Evidence in the reference record: computational

Summary (from the reference record of this pathway):
Plants have evolved to capture available carbon and nitrogen and to maintain the balance of the two to meet different needs of cells for carbon and nitrogen compounds. The ammonia assimilation cycle, involving glutamine synthetase and glutamate synthase, and the glutamate dehydrogenase shunt (GDH shunt) play important roles in the maintenance of carbon and nitrogen balance. The former stores extra nitrogen in the form of glutamate, the latter returns carbons in the amino acid back to carbon metabolism. Under severe carbon shortage conditions, glutamate is converted to 2-oxoglutarate via the GDH shunt. 2-oxoglutarate then enters the TCA cycle and carbon metabolism. Plants lacking the capability of operating the GDH shunt, such as the glutamate dehydrogenase null mutants, have inhibited growth, especially under stress when carbon metabolism is in intense demand[PMID 8643469]. The GDH shunt is also thought to provide a means in maintaining the internal glutamate concentration which was shown remarkably constant in Arabidopsis leaves. The only enzyme involved in the GDH shunt, glutamate dehydrogenase, is NADH-dependent and is located in the mitochondria.

Reaction steps:
1. L-glutamate + H2O + NAD+ => 2-oxoglutarate + ammonium + NADH + H+ (EC 1.4.1.2; GLUTAMATE-DEHYDROGENASE-RXN)
   enzyme: NAD-dependent glutamate dehydrogenase, encoded by FvH4_7g26540, FvH4_5g20340, FvH4_1g28120

Genes (3): FvH4_7g26540, FvH4_5g20340, FvH4_1g28120
